FMN biosynthesis in Mycobacterium ostraviense

Class: Cofactor biosynthesis. Proteins placed by automatic annotation (unreviewed entries).

Sub-pathway: FMN from riboflavin (ATP route)
Step 1 of 1: riboflavin kinase (EC 2.7.1.26); FAD synthase (EC 2.7.7.2). Genes: A4G28_22735 (A0A163ZEJ3)
  riboflavin + ATP = FMN + ADP + H(+) [RHEA:14357]
  FMN + ATP + H(+) = FAD + diphosphate [RHEA:17237]
